# DR1
Organism: Homo sapiens
Evidence: text mining, prediction, high-throughput screens or automatic expansion of pathway diagrams; not curated as such by hand
Identifier: Q01658
Protein name: Protein Dr1

Text-mined or predicted regulation:
1. HNF4A (Hepatocyte nuclear factor 4-alpha) induces transcription of DR1 [ExTRI; PMID 10787435, 11222753, 11549270, 16492670, 17464991, 17485727, 18305375]
2. TBP (TATA-box-binding protein) induces transcription of DR1 [ExTRI; PMID 10675336, 11283253, 11744923, 12237409, 17407552, 18048413, 8670811]
3. NR1I3 (Nuclear receptor subfamily 1 group I member 3) induces transcription of DR1 [ExTRI; PMID 16492670, 17464991]
4. E2F4 (Transcription factor E2F4) regulates transcription of DR1 [HTRIdb, PAZAR, DoRothEA confidence D; PMID 17531812]
5. NCOA2 (Nuclear receptor coactivator 2) induces transcription of DR1 [ExTRI; PMID 16492670]
6. NR0B1 (Nuclear receptor subfamily 0 group B member 1) induces transcription of DR1 [ExTRI; PMID 12660231]
7. NR1H4 (Bile acid receptor) induces transcription of DR1 [ExTRI; PMID 12660231]
8. NR2F2 (COUP transcription factor 2) induces transcription of DR1 [ExTRI; PMID 18474611]
9. Transcription factors without a cited paper, each regulates transcription of DR1: EGR1, ETS1, FOXA1, GATA2, MITF, PRDM14 [PAZAR, DoRothEA confidence D]; ELF1 [ENCODE-proximal]; STAT1 [ARACNe-GTEx, PAZAR, DoRothEA confidence D]